AT1G72740 targets
Arabidopsis thaliana, PlantRegMap

Family: MYB_related
Product: Homeodomain-like/winged-helix DNA-binding family protein
Method: promoter motif matches that lie in conserved elements or pass the FunTFBS conservation filter

Targets with a functional binding site (FunTFBS) (546):
ABCB20, ABCF1, ABCG28, ABO1, ACD1-LIKE, ACT3, ACX2, AGL79, AL6, AN, ANL2, ARAD1, ARF8, ASG4, ASHR2, AT1G01073, AT1G03502, AT1G03506, AT1G03540, AT1G04790, AT1G04900, AT1G06380, AT1G08580, AT1G09320, AT1G09820,
AT1G11100, AT1G12630, AT1G16350, AT1G16520, AT1G16800, AT1G18310, AT1G18320, AT1G18780, AT1G19373, AT1G19376, AT1G19880, AT1G20015, AT1G20100, AT1G20110, AT1G20290, AT1G20370, AT1G20795, AT1G20910, AT1G20920, AT1G23100, AT1G24230, AT1G24510, AT1G25300, AT1G27400, AT1G28060,
AT1G30240, AT1G30475, AT1G33120, AT1G33420, AT1G33680, AT1G33970, AT1G34030, AT1G34770, AT1G36310, AT1G36745, AT1G36990, AT1G42440, AT1G43140, AT1G43765, AT1G44890, AT1G48900, AT1G48950, AT1G50040, AT1G52300, AT1G52905, AT1G54520, AT1G57660, AT1G57860, AT1G62886, AT1G63540,
AT1G64600, AT1G65020, AT1G65030, AT1G65780, AT1G67160, AT1G67530, AT1G71200, AT1G71420, AT1G71430, AT1G72350, AT1G72390, AT1G72820, AT1G73770, AT1G75163, AT1G75210, AT1G75230, AT1G76630, AT1G76780, AT1G77620, AT1G80245, AT1G80250, AT1G80810, AT2G01640, AT2G03330, AT2G03630,
AT2G05120, AT2G05410, AT2G14910, AT2G15000, AT2G17540, AT2G17670, AT2G18720, AT2G18721, AT2G19080, AT2G19630, AT2G19680, AT2G20280, AT2G20480, AT2G20820, AT2G23348, AT2G23890, AT2G25050, AT2G25052, AT2G27330, AT2G27340, AT2G30780, AT2G31410, AT2G31690, AT2G32070, AT2G34210,
AT2G34480, AT2G35170, AT2G35605, AT2G37190, AT2G37195, AT2G39020, AT2G40360, AT2G40450, AT2G40770, AT2G42130, AT2G42480, AT2G42510, AT2G42650, AT2G43460, AT2G43640, AT2G44710, AT2G45860, AT2G45870, AT2G46192, AT2G47090, AT2G47210, AT2G47790, AT3G01010, AT3G01130, AT3G01160,
AT3G01170, AT3G02190, AT3G02200, AT3G02890, AT3G03405, AT3G03610, AT3G05560, AT3G06280, AT3G06530, AT3G06700, AT3G06710, AT3G08947, AT3G09200, AT3G09850, AT3G09860, AT3G10090, AT3G10610, AT3G12385, AT3G12650, AT3G12860, AT3G13525, AT3G13670, AT3G14075, AT3G14970, AT3G15357,
AT3G18580, AT3G20430, AT3G20710, AT3G20870, AT3G20885, AT3G21805, AT3G22720, AT3G22723, AT3G23605, AT3G23900, AT3G24614, AT3G24615, AT3G24860, AT3G25400, AT3G25430, AT3G25680, AT3G25840, AT3G26430, AT3G26850, AT3G27865, AT3G28500, AT3G44150, AT3G44590, AT3G45190, AT3G46950,
AT3G48070, AT3G48570, AT3G49020, AT3G52220, AT3G52230, AT3G52580, AT3G52690, AT3G53430, AT3G53440, AT3G53640, AT3G53650, AT3G53690, AT3G53740, AT3G54060, AT3G55485, AT3G56330, AT3G56870, AT3G57000, AT3G57340, AT3G57490, AT3G58470, AT3G58570, AT3G58700, AT3G58880, AT3G59020,
AT3G59068, AT3G59190, AT3G59540, AT3G59800, AT3G59840, AT3G60647, AT3G60770, AT3G61870, AT3G61980, AT3G62450, AT3G62940, AT4G00920, AT4G01170, AT4G01290, AT4G01590, AT4G01593, AT4G02550, AT4G02555, AT4G02733, AT4G04670, AT4G05400, AT4G10110, AT4G10320, AT4G10620, AT4G11430,
AT4G11630, AT4G11790, AT4G12210, AT4G13575, AT4G13800, AT4G14345, AT4G15640, AT4G16141, AT4G16680, AT4G16720, AT4G17080, AT4G18100, AT4G18590, AT4G19360, AT4G20030, AT4G20920, AT4G22320, AT4G24830, AT4G26795, AT4G26800, AT4G28200, AT4G28690, AT4G29390, AT4G29400, AT4G30000,
AT4G30010, AT4G30330, AT4G30900, AT4G31150, AT4G31440, AT4G33865, AT4G34660, AT4G34670, AT4G36420, AT4G36980, AT4G37130, AT4G37295, AT4G37860, AT4G38100, AT4G38150, AT4G38980, AT4G39361, AT5G01020, AT5G01460, AT5G01950, AT5G02460, AT5G02530, AT5G02960, AT5G02970, AT5G03850,
AT5G05113, AT5G05990, AT5G06360, AT5G07970, AT5G10660, AT5G11240, AT5G12220, AT5G13225, AT5G13230, AT5G13430, AT5G13780, AT5G14520, AT5G15022, AT5G15510, AT5G16060, AT5G16130, AT5G16470, AT5G17440, AT5G19510, AT5G19900, AT5G20600, AT5G20890, AT5G21090, AT5G22840, AT5G25490,
AT5G26110, AT5G26830, AT5G27290, AT5G27850, AT5G28060, AT5G33390, AT5G35530, AT5G38720, AT5G38730, AT5G40190, AT5G43820, AT5G43822, AT5G48412, AT5G48655, AT5G49220, AT5G49500, AT5G50230, AT5G50340, AT5G51130, AT5G51170, AT5G53770, AT5G54480, AT5G54970, AT5G56560, AT5G56670,
AT5G58420, AT5G58450, AT5G58530, AT5G60030, AT5G60963, AT5G61170, AT5G63830, AT5G64270, AT5G64670, AT5G64680, AT5G65120, AT5G65860, AT5G65900, ATARCA, ATKDSA2, ATRZ-1A, ATX1, BBC1, BBM, BCP1, BLI, BPC6, BUB3.2, bZIP, CARB,
CB5LP, CDC20.2, CDT1B, CKB3, CLE41, COX19-2, CPK14, CRC, CRF7, CSDP1, CUL1, CYCB3;1, CYCP1;1, CYL1, CYP86A8, DBP1, DCAF1, DEG9, DIM1A, dNK, DOT1, DUT1, ECIP1, EDA7, EIF3A,
EIF3G2, EIF3K, EMB1080, emb1974, EMB3006, ESD4, FKBP53, FLA14, FUS6, GAE5, GAPCP-1, GATA1, GATA15, GB1, GOA, GRF5, GRP23, GYRB2, H2AXA, HB23, HDT4, HEC2, HK3, HRD, HSFA1D,
HSP81-3, IAA1, IKU1, ING1, ISU1, KAC2, KAK, KNAT7, LAC7, LARP1a, LCD, LD, LDL3, LEA3, LOI1, MAPKKK6, MCM6, MED19A, MEE40, MEE67, MIR161, MIR165a, MIR165b, MIR394b, MIR396a,
MIR775, MMH-1, MORF1, MUTE, NAC038, NAF1, NAP57, NDPK1, NERD, NF-YB2, NFS1, NOP10, NOP56, NRP1, NRPB6A, NSN1, NUC-L1, NUP1, OBP2, OEP80, OSB4, P40, PAB4, PAT2, PBF1,
PCFS4, PDC2, pde191, PERK12, PEX6, PFD3, PFL, PGY2, PHB6, Phox2, PIMT2, PNM1, PRMT11, PRMT1A, PSL4, RACK1C_AT, RANGAP1, RGD3, RHD6, ROC2, ROC3, RPK2, RPL23AB, RPL27, RPL5B,
RPS10, RPS11-BETA, RPS15, RPS2, RR24, RS2Z33, RS31, RSW3, RSZ22, RTL2, RUXF, SAF1, SAG24, SDG16, SEC, SFR6, SHOT1, SIZ1, SMG7, SNL2, SNOR30, SNRNP-G, SNX2a, SOB3, SP1L5,
SPDS1, SRS4, SUVR1, SYN3, SYNC1, SYNC3, TAF15, TO1, TO2, TOM20-2, TPR15, TPS7, TRM11, TUBG1, UBL5, UBQ1, UBQ6, VDAC3, WRKY51, YY1, ZIP12

Targets with a motif in a conserved element (844):
ABCB26, ABCE2, ABCG3, ABCG9, ABI4, ABO6, ACDO1, AGL14, AGL71, AGL72, AGL78, AHL22, ALY1, APD2, APTX, ARC6, ARI7, ARP7, ASN1, ASN2, AT1G01150, AT1G02480, AT1G03150, AT1G03743, AT1G03746,
AT1G03810, AT1G04030, AT1G04210, AT1G05510, AT1G05950, AT1G06710, AT1G06720, AT1G07860, AT1G08120, AT1G09060, AT1G09520, AT1G09590, AT1G09690, AT1G09740, AT1G11320, AT1G12830, AT1G13630, AT1G14180, AT1G14710, AT1G15230, AT1G15240, AT1G15290, AT1G15480, AT1G16650, AT1G16680,
AT1G16810, AT1G18415, AT1G18440, AT1G18850, AT1G19330, AT1G20210, AT1G20580, AT1G20750, AT1G20760, AT1G22270, AT1G22950, AT1G23280, AT1G23780, AT1G24310, AT1G26460, AT1G26510, AT1G27900, AT1G28310, AT1G29250, AT1G30670, AT1G30925, AT1G31520, AT1G31760, AT1G32580, AT1G32730,
AT1G33415, AT1G36240, AT1G45110, AT1G47497, AT1G48040, AT1G48450, AT1G48960, AT1G50290, AT1G52270, AT1G52650, AT1G53010, AT1G53325, AT1G53330, AT1G53645, AT1G53690, AT1G54290, AT1G54300, AT1G55040, AT1G55205, AT1G55460, AT1G55820, AT1G56345, AT1G56350, AT1G56420, AT1G57700,
AT1G58684, AT1G59359, AT1G60640, AT1G60770, AT1G61730, AT1G61790, AT1G61970, AT1G63200, AT1G63230, AT1G63250, AT1G63480, AT1G63660, AT1G67450, AT1G67760, AT1G67820, AT1G68070, AT1G68185, AT1G68580, AT1G68980, AT1G69300, AT1G70600, AT1G71300, AT1G71828, AT1G73020, AT1G74050,
AT1G74055, AT1G74350, AT1G74453, AT1G74456, AT1G74640, AT1G75060, AT1G75160, AT1G75190, AT1G75670, AT1G76870, AT1G77992, AT1G79150, AT1G79190, AT1G79910, AT1G80060, AT2G01820, AT2G03470, AT2G03500, AT2G07505, AT2G07750, AT2G10550, AT2G11910, AT2G15270, AT2G16270, AT2G18220,
AT2G18520, AT2G20110, AT2G20805, AT2G21720, AT2G22400, AT2G22510, AT2G23070, AT2G25210, AT2G25300, AT2G25360, AT2G25870, AT2G27980, AT2G29430, AT2G30160, AT2G31600, AT2G31610, AT2G31725, AT2G31740, AT2G32710, AT2G33220, AT2G33280, AT2G33370, AT2G33410, AT2G34160, AT2G34730,
AT2G34820, AT2G35360, AT2G36160, AT2G36300, AT2G36854, AT2G37362, AT2G38590, AT2G39260, AT2G39270, AT2G39865, AT2G40205, AT2G40980, AT2G41950, AT2G42140, AT2G42220, AT2G42730, AT2G43090, AT2G43770, AT2G43780, AT2G44198, AT2G44820, AT2G45710, AT2G46230, AT2G46520, AT2G46850,
AT2G47330, AT2G47340, AT2G47844, AT3G01313, AT3G01316, AT3G02080, AT3G02468, AT3G02760, AT3G02790, AT3G03130, AT3G03140, AT3G03920, AT3G03940, AT3G04160, AT3G04640, AT3G04650, AT3G04990, AT3G05130, AT3G05450, AT3G06950, AT3G06962, AT3G08943, AT3G09100, AT3G09630, AT3G09700,
AT3G09720, AT3G09730, AT3G10240, AT3G11120, AT3G11830, AT3G12640, AT3G13150, AT3G13223, AT3G13224, AT3G13226, AT3G13882, AT3G13940, AT3G14100, AT3G14120, AT3G14910, AT3G15140, AT3G15358, AT3G15460, AT3G15860, AT3G16840, AT3G17030, AT3G17060, AT3G17490, AT3G18210, AT3G18215,
AT3G18235, AT3G18240, AT3G18790, AT3G19360, AT3G19440, AT3G20230, AT3G20240, AT3G20790, AT3G21100, AT3G21540, AT3G22670, AT3G22910, AT3G23390, AT3G23570, AT3G23620, AT3G24240, AT3G24490, AT3G24700, AT3G25910, AT3G26490, AT3G26630, AT3G27250, AT3G27860, AT3G27900, AT3G30380,
AT3G30580, AT3G43740, AT3G44170, AT3G44330, AT3G45040, AT3G46210, AT3G46220, AT3G46630, AT3G47341, AT3G47342, AT3G48440, AT3G49080, AT3G49100, AT3G49410, AT3G50040, AT3G50380, AT3G50825, AT3G50880, AT3G51120, AT3G51720, AT3G51915, AT3G52520, AT3G53680, AT3G53860, AT3G53870,
AT3G53890, AT3G54970, AT3G54980, AT3G55170, AT3G56020, AT3G56030, AT3G56320, AT3G57958, AT3G57960, AT3G58150, AT3G58180, AT3G58280, AT3G58510, AT3G58530, AT3G58660, AT3G58830, AT3G59640, AT3G59650, AT3G60050, AT3G60060, AT3G61715, AT3G61810, AT3G61898, AT3G62240, AT3G62245,
AT3G62590, AT3G62900, AT3G63390, AT3G63400, AT4G00040, AT4G01280, AT4G01960, AT4G02040, AT4G02110, AT4G02400, AT4G02930, AT4G04940, AT4G08895, AT4G08940, AT4G10450, AT4G10650, AT4G10740, AT4G10790, AT4G11590, AT4G12050, AT4G12540, AT4G12590, AT4G12600, AT4G12750, AT4G12760,
AT4G13620, AT4G13780, AT4G14000, AT4G14120, AT4G14320, AT4G14330, AT4G14530, AT4G16095, AT4G16100, AT4G16447, AT4G16650, AT4G17390, AT4G17410, AT4G17610, AT4G18580, AT4G18905, AT4G19160, AT4G21140, AT4G22810, AT4G23540, AT4G24930, AT4G25315, AT4G25320, AT4G25730, AT4G27395,
AT4G27415, AT4G28440, AT4G29020, AT4G29410, AT4G29415, AT4G29870, AT4G29970, AT4G30845, AT4G30970, AT4G30975, AT4G32440, AT4G32475, AT4G32620, AT4G32700, AT4G33355, AT4G33400, AT4G33710, AT4G34320, AT4G34360, AT4G34419, AT4G34630, AT4G34800, AT4G35510, AT4G35837, AT4G35840,
AT4G35880, AT4G35910, AT4G35940, AT4G36130, AT4G36680, AT4G37090, AT4G38760, AT4G38780, AT4G38790, AT4G39690, AT5G01215, AT5G01590, AT5G02450, AT5G02610, AT5G02740, AT5G02850, AT5G03030, AT5G04238, AT5G04320, AT5G04520, AT5G04600, AT5G04670, AT5G05360, AT5G05670, AT5G06580,
AT5G07310, AT5G07940, AT5G07980, AT5G08230, AT5G09280, AT5G09670, AT5G09672, AT5G09830, AT5G09840, AT5G10070, AT5G10080, AT5G10110, AT5G10504, AT5G11490, AT5G11560, AT5G12120, AT5G14240, AT5G14900, AT5G15175, AT5G15550, AT5G15680, AT5G16110, AT5G16890, AT5G18950, AT5G19480,
AT5G19490, AT5G20160, AT5G22100, AT5G22320, AT5G22780, AT5G23890, AT5G24340, AT5G24610, AT5G24830, AT5G24840, AT5G26740, AT5G27020, AT5G27400, AT5G27410, AT5G27715, AT5G30490, AT5G33355, AT5G35753, AT5G35910, AT5G36670, AT5G36740, AT5G36980, AT5G37890, AT5G38840, AT5G39960,
AT5G40520, AT5G42490, AT5G42570, AT5G42825, AT5G44010, AT5G44283, AT5G44286, AT5G44320, AT5G44680, AT5G45120, AT5G45190, AT5G46020, AT5G46910, AT5G47430, AT5G47790, AT5G48940, AT5G51300, AT5G51590, AT5G52090, AT5G52650, AT5G52980, AT5G52990, AT5G53030, AT5G53900, AT5G54580,
AT5G55570, AT5G55580, AT5G55640, AT5G55670, AT5G55720, AT5G55980, AT5G56940, AT5G56990, AT5G57120, AT5G58030, AT5G58980, AT5G59230, AT5G59850, AT5G59970, AT5G60390, AT5G60760, AT5G61880, AT5G63120, AT5G63550, AT5G66270, AT5G67630, ATCG00940, ATCG01190, ATG2, ATG8B,
ATHAL3B, ATL5, atpF, AtRZ-1b, ATU2AF35A, AUD1, BAG4, BAG6, BAM6, BS14A, BZIP17, BZIP27, bZIP43, CalS7, CDC48C, CDPK2, CHR5, CHUP1, CIL, CKB4, ckl3, CKS, COP13, CPL1, CPL3,
CPN60A, Cpn60alpha2, CPN60B, Cpn60beta3, CRR1, CSN5B, CUL2, CYCA1;2, CYCT1;4, CYP77B1, DCP5, DEG7, DET3, DI21, DIC2, DPMS1, DRB2, DSK2, DSS1(I), DUO3, DYT1, EBS, ECT4, ECT6, ECT7,
EDA14, EIF2, EIF2 ALPHA, EIF3C, EIF3E, EIF4B1, EIL3, ELF6, EMB140, EMB1789, emb1967, emb2171, EMB2217, EMB2261, EMB269, EMB2745, EMB2757, EMB2771, EMB2773, EMB3108, EMB3120, ERF1-1, ESR1, FACE2, FASS,
FBS3, FBS4, FC2, FHY3, FIP1[V], FLU, FRI, FRS12, FTSH11, FUS3, G2484-1, GAD, GAF1, GAPC2, GAUT13, GDCH, GH9B1, GH9B17, GIP1, GLN1;4, GLTP2, GMD1, GR-RBP2, GRF8, GRP4,
GSTU7, GUT2, HAG1, HAM3, HAP6, HB22, HB24, HB30, HB51, HEC3, HSC70-1, HSP17.6A, HSP60-2, HT1, IAA15, IAA2, IBM1, IMB1, IMP4, IMPA-2, IMPA-6, INO80, INP1, IPP2, ITPK1,
JKD, JLO, LAS, LBA1, LEJ1, LFY, LOH1, LOS1, LPA2, LSM6A, LWD2, MAC3A, MAML-4, MAP1A, MAP65-2, MAP65-4, MAPKKK7, MGP1, MGT4, MIF2, MIR156a, MIR156b, MIR156d, MIR156e, MIR159a,
MIR166a, MIR166b, MIR166d, MIR166g, MIR169i, MIR169k, MIR169m, MIR172b, MIR172c, MIR172d, MIR319a, MLH3, MLO12, MORF6, MOS7, MPK9, MPPBETA, MTHSC70-2, MTO2, MYB36, MYB5, NAC103, NACA3, NDB4, NF-YA1,
NF-YB10, NFD3, NFD5, NFU4, NPR4, NPX1, NRB4, NRP2, NRPA1, NRPA2, NRPB12, NUP155, OLI2, OSH1, PAB8, PAP28, PDE320, PDLP4, PDV2, PEX7, PGPS2, PHB1, Phox4, PHP, PHT4;6,
PLT1, PLT2, PMD2, PMH1, POLD3, PP5.2, PPa3, PRH75, PRL1, PRP40C, PSAE-2, PTAC6, PTAC9, PTB2, PUCHI, PyrD, RAB1C, RDM1, RGF9, RID2, RID3, RIN13, RMI1, RNL, RPB5E,
RPC14, RPL16A, RPL27AB, RPN1B, RPS10B, RPS15A, RPS5A, RRP45a, RSZ22a, RTFL8, RUB1, SAG29, SAR1, SBH1, SDN3, SE, SEP1, SEP2, SERAT3;2, SGA2, SHM3, SHM6, SKIP5, SLO1, SLOMO,
SMB, SMC5, SMC6A, SmD3, SNI1, SPDS2, SPI, SPL13A, SPL13B, SPPL1, SR34, SR34a, SR34b, SRPK4, STK, STV1, SUA, SUS2, SWA1, SWEET11, SWI2, SYD, TAF15b, TAFII15, TCP8,
TFIIIA, TGG1, TGG2, THO2, Tic20-II, Tic20-V, TIF3C2, TIM10, TIM23-3, TK1b, TOC75-I, TOM1, TOM6, TOM7-2, TOP6B, TOZ, TUA3, U1.5, U2AF35B, UAP56a, UBA1A, UBA2A, UBC28, UBC30, UBP14,
UBQ5, UCH2, UNG, UPB1, UPL2, VPS46.2, VSR1, WDR5a, WIP1, WNK6, WOX7, WRKY24, WRKY42, WRKY59, WSD1, YDA, YSL2, ZFP1, ZIP2
